Lipid metabolism > glycerolipid metabolism > triacylglycerol biosynthesis > phospholipid:diacylglycerol acyltransferase activities > phospholipid:diacylglycerol acyltransferase (PDAT)
Physcomitrium patens, MapMan bin assignment (MapMan store resource 542)

Identifier: 5.2.3.2.1
Parent bin: Lipid metabolism > glycerolipid metabolism > triacylglycerol biosynthesis > phospholipid:diacylglycerol acyltransferase activities

Genes assigned to this bin (1):
- pp3c2_20030v3.1
